Organism: Trifolium pratense
Source: MapMan bin assignment (PLAZA 5.0)

Non-haem ferritin (4):
TPR.G33758, TPR.G38400, TPR.G5214, TPR.G6612

Transporter (1):
TPR.G30564

Transporter (2):
TPR.G19268, TPR.G37743

MapMan bin: Nutrient uptake > metal homeostasis > iron > iron storage
Identifier: 25.4.2.4
Parent bin: Nutrient uptake > metal homeostasis > iron
Child terms with annotated genes: Nutrient uptake > metal homeostasis > iron > iron storage > non-haem ferritin (4); Nutrient uptake > metal homeostasis > iron > iron storage > iron transporter (PIC) (1); Nutrient uptake > metal homeostasis > iron > iron storage > iron transporter (VIT) (2)
